Pyrimidine metabolism - Solanum pennellii
KEGG pathway spen00240
Organism: Solanum pennellii (Eukaryotes > Plants > Eudicots > Nightshade family)
Projected from a reference pathway through KEGG orthologs, so not all of it need apply to this organism.
Class: Metabolism > Nucleotide metabolism

[Pyrimidine degradation, uracil => beta-alanine, thymine => 3-aminoisobutanoate (module M00046, complete in this genome)]
Step 1: Uracil <=> 5,6-Dihydrouracil. 5,6-Dihydrouracil + NADP+ <=> Uracil + NADPH + H+ (R00978, EC 1.3.1.2). Catalysed by dihydropyrimidine dehydrogenase (NADP+): 107015267.
Step 2: 5,6-Dihydrouracil <=> 3-Ureidopropionate. 5,6-Dihydrouracil + H2O <=> 3-Ureidopropionate (R02269, EC 3.5.2.2). Catalysed by dihydropyrimidinase: 107005117.
Step 3: 3-Ureidopropionate => beta-Alanine. 3-Ureidopropionate + H2O <=> beta-Alanine + CO2 + Ammonia (R00905, EC 3.5.1.6). Catalysed by beta-ureidopropionase: 107002806.
Step 4: New starting compound: Thymine <=> (R)-5,6-Dihydrothymine. (R)-5,6-Dihydrothymine + NADP+ <=> Thymine + NADPH + H+ (R01415, EC 1.3.1.2). Catalysed by dihydropyrimidine dehydrogenase (NADP+): 107015267.
Step 5: (R)-5,6-Dihydrothymine <=> (R)-3-Ureidoisobutyrate. (R)-5,6-Dihydrothymine + H2O <=> (R)-3-Ureidoisobutyrate (R03055, EC 3.5.2.2). Catalysed by dihydropyrimidinase: 107005117.
Step 6: (R)-3-Ureidoisobutyrate => (R)-3-Amino-2-methylpropanoate. (R)-3-Ureidoisobutyrate + H2O <=> (R)-3-Amino-2-methylpropanoate + CO2 + Ammonia (R04666, EC 3.5.1.6). Catalysed by beta-ureidopropionase: 107002806.

[Pyrimidine deoxyribonucleotide biosynthesis, UDP => dTTP (module M00938, complete in this genome)]
Step 1: UDP => dUDP. dUDP + Thioredoxin disulfide + H2O <=> Thioredoxin + UDP (R02018, EC 1.17.4.1). Catalysed by ribonucleoside-diphosphate reductase subunit M1: 107015598, 107017905; ribonucleoside-diphosphate reductase subunit M2: 107008659, 107011918.
Step 2: dUDP <=> dUTP. ATP + dUDP <=> ADP + dUTP (R02331, EC 2.7.4.6). Catalysed by nucleoside-diphosphate kinase: 107008143, 107015137, 107023589, 107027238.
Step 3: dUTP => dUMP. dUTP + H2O <=> dUMP + Diphosphate (R02100, EC 3.6.1.23). Catalysed by dUTP diphosphatase: 107010612, 107012767, 107016371.
Step 4: dUMP => dTMP. dUMP + 5,10-Methylenetetrahydrofolate <=> Dihydrofolate + dTMP (R02101, EC 2.1.1.45). Catalysed by dihydrofolate reductase / thymidylate synthase: 107008381.
Step 5: dTMP => dTDP. ATP + dTMP <=> ADP + dTDP (R02094, EC 2.7.4.9). Catalysed by dTMP kinase: 107024339.
Step 6: dTDP <=> dTTP. ATP + dTDP <=> ADP + dTTP (R02093, EC 2.7.4.6). Catalysed by nucleoside-diphosphate kinase: 107008143, 107015137, 107023589, 107027238.

[Pyrimidine ribonucleotide biosynthesis, UMP => UDP/UTP,CDP/CTP (module M00052, complete in this genome)]
Step 1: UMP <=> UDP. ATP + UMP <=> ADP + UDP (R00158, EC 2.7.4.14, 2.7.4.22). Catalysed by uridylate kinase: 107014864; UMP-CMP kinase: 107008008, 107012375, 107027213.
Step 2: UDP <=> UTP. ATP + UDP <=> ADP + UTP (R00156, EC 2.7.4.6). Catalysed by nucleoside-diphosphate kinase: 107008143, 107015137, 107023589, 107027238.
Step 3: UTP => CTP. ATP + UTP + Ammonia <=> ADP + Orthophosphate + CTP (R00571, EC 6.3.4.2). Catalysed by CTP synthase: 107008326, 107009559, 107011278. Alternatively: ATP + UTP + L-Glutamine + H2O <=> ADP + Orthophosphate + CTP + L-Glutamate (R00573, EC 6.3.4.2). Catalysed by CTP synthase: 107008326, 107009559, 107011278.
Step 4: CTP <=> CDP. ATP + CDP <=> ADP + CTP (R00570, EC 2.7.4.6). Catalysed by nucleoside-diphosphate kinase: 107008143, 107015137, 107023589, 107027238.

[Deoxyribonucleotide biosynthesis, ADP/GDP/CDP/UDP => dATP/dGTP/dCTP/dUTP (module M00053, complete in this genome)]
Step 1: ADP => dADP. dADP + Thioredoxin disulfide + H2O <=> Thioredoxin + ADP (R02017, EC 1.17.4.1). Catalysed by ribonucleoside-diphosphate reductase subunit M1: 107015598, 107017905; ribonucleoside-diphosphate reductase subunit M2: 107008659, 107011918.
Step 2: dADP => dATP. ATP + dADP <=> ADP + dATP (R01137, EC 2.7.4.6). Catalysed by nucleoside-diphosphate kinase: 107008143, 107015137, 107023589, 107027238.
Step 3: New starting compound: GDP => dGDP. dGDP + Thioredoxin disulfide + H2O <=> GDP + Thioredoxin (R02019, EC 1.17.4.1). Catalysed by ribonucleoside-diphosphate reductase subunit M1: 107015598, 107017905; ribonucleoside-diphosphate reductase subunit M2: 107008659, 107011918.
Step 4: dGDP => dGTP. ATP + dGDP <=> ADP + dGTP (R01857, EC 2.7.4.6). Catalysed by nucleoside-diphosphate kinase: 107008143, 107015137, 107023589, 107027238.
Step 5: New starting compound: CDP => dCDP. dCDP + Thioredoxin disulfide + H2O <=> Thioredoxin + CDP (R02024, EC 1.17.4.1). Catalysed by ribonucleoside-diphosphate reductase subunit M1: 107015598, 107017905; ribonucleoside-diphosphate reductase subunit M2: 107008659, 107011918.
Step 6: dCDP <=> dCTP. ATP + dCDP <=> ADP + dCTP (R02326, EC 2.7.4.6). Catalysed by nucleoside-diphosphate kinase: 107008143, 107015137, 107023589, 107027238.
Step 7: New starting compound: UDP => dUDP. Reaction R02018 (107015598, 107017905, 107008659, 107011918), as in step 1 of module M00938.
Step 8: dUDP <=> dUTP. Reaction R02331 (107008143, 107015137, 107023589, 107027238), as in step 2 of module M00938.

[Further reactions]
  L-Glutamine => Carbamoyl phosphate. 2 ATP + L-Glutamine + HCO3- + H2O <=> 2 ADP + Orthophosphate + L-Glutamate + Carbamoyl phosphate (R00575, EC 6.3.5.5). Catalysed by carbamoyl-phosphate synthase large subunit: 107023036; carbamoyl-phosphate synthase small subunit: 107014898.
  Carbamoyl phosphate => N-Carbamoyl-L-aspartate. Carbamoyl phosphate + L-Aspartate <=> Orthophosphate + N-Carbamoyl-L-aspartate (R01397, EC 2.1.3.2). Catalysed by aspartate carbamoyltransferase catalytic subunit: 107003051.
  N-Carbamoyl-L-aspartate <=> (S)-Dihydroorotate. (S)-Dihydroorotate + H2O <=> N-Carbamoyl-L-aspartate (R01993, EC 3.5.2.3). Catalysed by dihydroorotase: 107008759.
  (S)-Dihydroorotate <=> Orotate. (S)-Dihydroorotate + Quinone <=> Orotate + Hydroquinone (R01868, EC 1.3.5.2). Catalysed by dihydroorotate dehydrogenase: 107004771.
  Orotate + 5-Phospho-alpha-D-ribose 1-diphosphate <=> Orotidine 5'-phosphate. Orotidine 5'-phosphate + Diphosphate <=> Orotate + 5-Phospho-alpha-D-ribose 1-diphosphate (R01870, EC 2.4.2.10). Catalysed by uridine monophosphate synthetase: 107004670.
  Orotidine 5'-phosphate => UMP. Orotidine 5'-phosphate <=> UMP + CO2 (R00965, EC 4.1.1.23). Catalysed by uridine monophosphate synthetase: 107004670.
  Uracil => UMP. UMP + Diphosphate <=> Uracil + 5-Phospho-alpha-D-ribose 1-diphosphate (R00966, EC 2.4.2.9). Catalysed by uracil phosphoribosyltransferase: 107031737.
  UMP => Uridine. UMP + H2O <=> Uridine + Orthophosphate (R00963, EC 3.1.3.5). Catalysed by 5'/3'-nucleotidase: 107015123, 107021838, 107022577, 107023071, 107029256.
  Uridine => UMP. ATP + Uridine <=> ADP + UMP (R00964, EC 2.7.1.48). Catalysed by uridine kinase: 107002394, 107010526, 107015127, 107017173, 107018708, 107023790, 107025908.
  Uracil <=> Pseudouridine 5'-phosphate. Uracil + D-Ribose 5-phosphate <=> Pseudouridine 5'-phosphate + H2O (R01055, EC 4.2.1.70). Catalysed by pseudouridylate synthase: 107003055.
  Uridine => UMP. UTP + Uridine <=> UDP + UMP (R00967). Catalysed by uridine kinase: 107002394, 107010526, 107015127, 107017173, 107018708, 107023790, 107025908.
  Uridine => UMP. GTP + Uridine <=> GDP + UMP (R00968, EC 2.7.1.48). Catalysed by uridine kinase: 107002394, 107010526, 107015127, 107017173, 107018708, 107023790, 107025908.
  Uridine => UMP. ITP + Uridine <=> IDP + UMP (R00970). Catalysed by uridine kinase: 107002394, 107010526, 107015127, 107017173, 107018708, 107023790, 107025908.
  Uridine => Uracil. Uridine + H2O <=> Uracil + D-Ribose (R01080, EC 3.2.2.3). Catalysed by uridine nucleosidase: 107007587, 107031409.
  Uridine => UMP. dGTP + Uridine <=> dGDP + UMP (R01880). Catalysed by uridine kinase: 107002394, 107010526, 107015127, 107017173, 107018708, 107023790, 107025908.
  Uridine => UMP. dTTP + Uridine <=> dTDP + UMP (R02097). Catalysed by uridine kinase: 107002394, 107010526, 107015127, 107017173, 107018708, 107023790, 107025908.
  Uridine => UMP. dCTP + Uridine <=> dCDP + UMP (R02327). Catalysed by uridine kinase: 107002394, 107010526, 107015127, 107017173, 107018708, 107023790, 107025908.
  Uridine => UMP. dUTP + Uridine <=> dUDP + UMP (R02332). Catalysed by uridine kinase: 107002394, 107010526, 107015127, 107017173, 107018708, 107023790, 107025908.
  UDP => UMP. UDP + H2O <=> UMP + Orthophosphate (R00155, EC 3.6.1.5). Catalysed by apyrase: 107020755; apyrase: 107007410, 107008956, 107010762, 107028796, 107030775.
  dUMP => dUDP. ATP + dUMP <=> ADP + dUDP (R02098, EC 2.7.4.9). Catalysed by dTMP kinase: 107024339.
  dUMP => Deoxyuridine. dUMP + H2O <=> Deoxyuridine + Orthophosphate (R02102, EC 3.1.3.5, 3.1.3.89). Catalysed by 5'/3'-nucleotidase: 107015123, 107021838, 107022577, 107023071, 107029256; 5'-deoxynucleotidase: 107018743, 107024151.
  Deoxyuridine => dUMP. ATP + Deoxyuridine <=> ADP + dUMP (R02099, EC 2.7.1.21). Catalysed by thymidine kinase: 107003065, 107003296.
  dTMP => Thymidine. dTMP + H2O <=> Thymidine + Orthophosphate (R01569, EC 3.1.3.5, 3.1.3.89). Catalysed by 5'/3'-nucleotidase: 107015123, 107021838, 107022577, 107023071, 107029256; 5'-deoxynucleotidase: 107018743, 107024151.
  Thymidine => dTMP. ATP + Thymidine <=> ADP + dTMP (R01567, EC 2.7.1.21). Catalysed by thymidine kinase: 107003065, 107003296.
  dTDP => dTMP. dTDP + H2O <=> dTMP + Orthophosphate (R02092, EC 3.6.1.5). Catalysed by apyrase: 107020755; apyrase: 107007410, 107008956, 107010762, 107028796, 107030775.
  dTTP => dTDP. dTTP + H2O <=> dTDP + Orthophosphate (R02095, EC 3.6.1.5). Catalysed by apyrase: 107020755; apyrase: 107007410, 107008956, 107010762, 107028796, 107030775.
  dTTP => dTMP. dTTP + H2O <=> dTMP + Diphosphate (R11323, EC 3.6.1.9). Catalysed by ectonucleotide pyrophosphatase/phosphodiesterase family member 1/3: 107024026.
  UTP => UDP. UTP + H2O <=> UDP + Orthophosphate (R00159, EC 3.6.1.5). Catalysed by apyrase: 107020755; apyrase: 107007410, 107008956, 107010762, 107028796, 107030775.
  UTP => UMP. UTP + H2O <=> UMP + Diphosphate (R00662, EC 3.6.1.9). Catalysed by ectonucleotide pyrophosphatase/phosphodiesterase family member 1/3: 107024026.
  CTP => CMP. CTP + H2O <=> CMP + Diphosphate (R00515, EC 3.6.1.9). Catalysed by ectonucleotide pyrophosphatase/phosphodiesterase family member 1/3: 107024026.
  Cytidine => CMP. ATP + Cytidine <=> ADP + CMP (R00513, EC 2.7.1.48). Catalysed by uridine kinase: 107002394, 107010526, 107015127, 107017173, 107018708, 107023790, 107025908.
  CMP => Cytidine. CMP + H2O <=> Cytidine + Orthophosphate (R00511, EC 3.1.3.5, 3.1.3.91). Catalysed by 5'/3'-nucleotidase: 107015123, 107021838, 107022577, 107023071, 107029256; 7-methylguanosine nucleotidase: 107003198.
  Cytidine => CMP. UTP + Cytidine <=> UDP + CMP (R00516). Catalysed by uridine kinase: 107002394, 107010526, 107015127, 107017173, 107018708, 107023790, 107025908.
  CMP <=> CDP. ATP + CMP <=> ADP + CDP (R00512, EC 2.7.4.14). Catalysed by UMP-CMP kinase: 107008008, 107012375, 107027213.
  CDP => CMP. CDP + H2O <=> CMP + Orthophosphate (R00514, EC 3.6.1.5). Catalysed by apyrase: 107020755; apyrase: 107007410, 107008956, 107010762, 107028796, 107030775.
  dCTP => dCMP. dCTP + H2O <=> dCMP + Diphosphate (R01668, EC 3.6.1.12). Catalysed by dCTP diphosphatase: 107022715, 107022856, 107030584, 107030710.
  dCMP => dUMP. dCMP + H2O <=> dUMP + Ammonia (R01663, EC 3.5.4.12). Catalysed by dCMP deaminase: 107015194.
  dCMP => Deoxycytidine. dCMP + H2O <=> Deoxycytidine + Orthophosphate (R01664, EC 3.1.3.5, 3.1.3.89). Catalysed by 5'/3'-nucleotidase: 107015123, 107021838, 107022577, 107023071, 107029256; 5'-deoxynucleotidase: 107018743, 107024151.
  dCMP <=> dCDP. ATP + dCMP <=> ADP + dCDP (R01665, EC 2.7.4.14). Catalysed by UMP-CMP kinase: 107008008, 107012375, 107027213.
  2'-Deoxy-5-hydroxymethylcytidine-5'-diphosphate => 2'-Deoxy-5-hydroxymethylcytidine-5'-triphosphate. 2'-Deoxy-5-hydroxymethylcytidine-5'-diphosphate + ATP <=> 2'-Deoxy-5-hydroxymethylcytidine-5'-triphosphate + ADP (R00139, EC 2.7.4.6). Catalysed by nucleoside-diphosphate kinase: 107008143, 107015137, 107023589, 107027238.
  Deoxycytidine => Deoxyuridine. Deoxycytidine + H2O <=> Deoxyuridine + Ammonia (R02485, EC 3.5.4.5). Catalysed by cytidine deaminase: 107024081.
  Cytidine => CMP. GTP + Cytidine <=> GDP + CMP (R00517, EC 2.7.1.48). Catalysed by uridine kinase: 107002394, 107010526, 107015127, 107017173, 107018708, 107023790, 107025908.
  Cytidine => CMP. dATP + Cytidine <=> dADP + CMP (R01548). Catalysed by uridine kinase: 107002394, 107010526, 107015127, 107017173, 107018708, 107023790, 107025908.
  Cytidine => Uridine. Cytidine + H2O <=> Uridine + Ammonia (R01878, EC 3.5.4.5). Catalysed by cytidine deaminase: 107024081.
  Cytidine => CMP. dGTP + Cytidine <=> dGDP + CMP (R02091). Catalysed by uridine kinase: 107002394, 107010526, 107015127, 107017173, 107018708, 107023790, 107025908.
  Cytidine => CMP. dCTP + Cytidine <=> dCDP + CMP (R02371). Catalysed by uridine kinase: 107002394, 107010526, 107015127, 107017173, 107018708, 107023790, 107025908.
  Cytidine => CMP. dUTP + Cytidine <=> dUDP + CMP (R02372). Catalysed by uridine kinase: 107002394, 107010526, 107015127, 107017173, 107018708, 107023790, 107025908.
  CTP => CDP. CTP + H2O <=> CDP + Orthophosphate (R00569, EC 3.6.1.5). Catalysed by apyrase: 107020755; apyrase: 107007410, 107008956, 107010762, 107028796, 107030775.
  P1,P4-Bis(5'-uridyl) tetraphosphate => UTP. P1,P4-Bis(5'-uridyl) tetraphosphate + H2O <=> UTP + UMP (R00969, EC 3.6.1.17). Catalysed by bis(5'-nucleosidyl)-tetraphosphatase: 107018912.
  3'-UMP => Uridine. 3'-UMP + H2O <=> Uridine + Orthophosphate (R01877, EC 3.1.3.6). Catalysed by 5'/3'-nucleotidase: 107015123, 107021838, 107022577, 107023071, 107029256.
  3'-CMP => Cytidine. 3'-CMP + H2O <=> Cytidine + Orthophosphate (R02370, EC 3.1.3.6). Catalysed by 5'/3'-nucleotidase: 107015123, 107021838, 107022577, 107023071, 107029256.

[Compounds on the reference map, across all species]
UDP; DNA; RNA; CMP; CTP; L-Glutamine; UTP; Urea; beta-Alanine; UMP; Uracil; CDP; 5-Phospho-alpha-D-ribose 1-diphosphate; Carbamoyl phosphate; Thymine; Thymidine; 3-Oxopropanoate; dCMP; Orotate; Uridine; (S)-Dihydroorotate; dTDP; dTMP; dUMP; Cytosine; Malonate; 5,6-Dihydrouracil; N-Carbamoyl-L-aspartate; dCTP; dTTP; dUTP; Cytidine; Deoxyuridine; 2-Deoxy-D-ribose 1-phosphate; dCDP; Barbiturate; Deoxycytidine; 3',5'-Cyclic CMP; 3-Hydroxypropanoate; Orotidine 5'-phosphate; Pseudouridine 5'-phosphate; (R)-3-Amino-2-methylpropanoate; dUDP; 3'-UMP; Carbamate; Pseudouridine; Methylmalonate; 2',3'-Cyclic CMP; 2',3'-Cyclic UMP; 5-Methylcytosine; 3-Ureidopropionate; 5-Hydroxymethyldeoxycytidylate; 5-Methylbarbiturate; 3'-CMP; P1,P4-Bis(5'-uridyl) tetraphosphate; 2'-Deoxy-5-hydroxymethylcytidine-5'-diphosphate; 2'-Deoxy-5-hydroxymethylcytidine-5'-triphosphate; 3-Oxo-3-ureidopropanoate; (Z)-3-Ureidoacrylate peracid; (Z)-3-Peroxyaminoacrylate; Aminoacrylate; Ureidoacrylate; 3-Oxo-3-ureidoisobutyrate; (R)-5,6-Dihydrothymine; (R)-3-Ureidoisobutyrate; 3',5'-Cyclic UMP

[Modules complete in this genome]
  Pyrimidine degradation, uracil => beta-alanine, thymine => 3-aminoisobutanoate (M00046)
  Pyrimidine ribonucleotide biosynthesis, UMP => UDP/UTP,CDP/CTP (M00052)
  Deoxyribonucleotide biosynthesis, ADP/GDP/CDP/UDP => dATP/dGTP/dCTP/dUTP (M00053)
  Pyrimidine deoxyribonucleotide biosynthesis, UDP => dTTP (M00938)

[Related pathways]
  Pentose phosphate pathway; Arginine biosynthesis; Alanine, aspartate and glutamate metabolism; Valine, leucine and isoleucine degradation; beta-Alanine metabolism
